1-deoxy-D-xylulose 5-phosphate biosynthesis in Brucella rhizosphaerae

Class: Metabolic intermediate biosynthesis. Proteins placed by automatic annotation (unreviewed entries).

Sub-pathway: 1-deoxy-D-xylulose 5-phosphate from D-glyceraldehyde 3-phosphate and pyruvate
Step 1 of 1: 1-deoxy-D-xylulose-5-phosphate synthase (EC 2.2.1.7). Genes: dxs (CEV32_2518, A0A256F6N9)
  D-glyceraldehyde 3-phosphate + pyruvate + H(+) = 1-deoxy-D-xylulose 5-phosphate + CO2 [RHEA:12605]
